Glycolysis / Gluconeogenesis in unclassified Bacteroides (metagenomic species pangenome msp_1482)
Subsystem of Gut microbiome atlas model msp_1482, a genome-scale metabolic model of unclassified Bacteroides (metagenomic species pangenome msp_1482). It holds 11 reactions.
The model file names no subsystems; reactions are grouped by the subsystem or pathway that their identifiers have in BiGG, VMH, KEGG or MetaCyc, so a group may be only a fragment of its pathway.

reaction | equation | compartment | EC | gene rule | PMID
Acetate:CoA ligase (AMP-forming) | ATP + CoA + Acetate + H+ -> PPi + AMP + Acetyl-CoA | cytosol | 6.2.1.1 | - | -
ATP:oxaloacetate carboxy-lyase (transphosphorylating) | ATP + Oxaloacetate + H+ -> ADP + CO2 + Phosphoenolpyruvate | cytosol | 4.1.1.49 | - | -
ATP:pyruvate O2-phosphotransferase | ADP + Phosphoenolpyruvate -> ATP + Pyruvate | cytosol | 2.7.1.40 | - | -
pyruvate:thiamin diphosphate acetaldehydetransferase | Pyruvate + TPP + H+ -> CO2 + 2-Hydroxyethyl-ThPP | cytosol | 1.2.4.1, 2.2.1.6, 4.1.1.1 | - | -
pyruvate:ferredoxin 2-oxidoreductase (CoA-acetylating) | CoA + Pyruvate + 2 Oxidizedferredoxin -> CO2 + Acetyl-CoA + 2 H+ + 2 Reducedferredoxin | cytosol | 1.2.7.1 | - | -
alpha-D-Glucose 1-phosphate 1,6-phosphomutase | Glucose-1-phosphate <-> D-glucose-6-phosphate | cytosol | 5.4.2.2, 5.4.2.5 | - | -
ATP:3-phospho-D-glycerate 1-phosphotransferase | ADP + 1,3-Bisphospho-D-glycerate -> ATP + H+ + 3-Phosphoglycerate | cytosol | 2.7.2.3 | - | -
2-Phospho-D-glycerate 2,3-phosphomutase | 2-Phospho-D-glycerate <-> 3-Phosphoglycerate | cytosol | 5.4.2.1, 5.4.2.4 | - | -
alpha-D-Glucose 1-epimerase | D-Glucose <-> beta-D-Glucose | cytosol | 5.1.3.3 | - | -
ATP:D-glucose 6-phosphotransferase | ATP + beta-D-Glucose -> ADP + beta-D-Glucose 6-phosphate | cytosol | 2.7.1.1, 2.7.1.2 | - | -
alcohol dehydrogenase, forward rxn (ethanol -> acetaldehyde) | Pyrroloquinoline-quinone + Ethanol -> Acetaldehyde + PQQH2 | cytosol | 1.1.99.8, 1.1.1.1 | - | -